Organism: Rattus norvegicus (translated from human by orthology)
Evidence: text mining, prediction, high-throughput screens or automatic expansion of pathway diagrams; not curated as such by hand

Text-mined or predicted regulation:
Tcf3 induces transcription of [this gene product] [ExTRI; PMID 19801649]
Transcription factors without a cited paper, each regulates transcription of [this gene product]: A0A0G2K7Q3, Arid3a, Arnt, Cdx2, Gata6, Irf1, Mnt, Ncoa3, Terf1, Znf750 [ReMap, DoRothEA confidence D]; A0A8I5ZMQ8, E2f4, Gata3, Hnf4a, Prdm14, Tal1, Tfap2c [PAZAR, DoRothEA confidence D]; A6HC66, Ehf [ARACNe-GTEx, ReMap, DoRothEA confidence C]; Fos [PAZAR, ReMap, DoRothEA confidence B]; Foxa1 [ENCODE-proximal, PAZAR, DoRothEA confidence D]

Target: A6JS67
Identifier: A6JS67